Dimethylallyl diphosphate biosynthesis in Thiohalomonas denitrificans

Class: Isoprenoid biosynthesis. Proteins placed by automatic annotation (unreviewed entries).

Sub-pathway: dimethylallyl diphosphate from (2E)-4-hydroxy-3-methylbutenyl diphosphate
Step 1 of 1: 4-hydroxy-3-methylbut-2-enyl diphosphate reductase (EC 1.17.7.4). Genes: ispH (SAMN03097708_00546, A0A1G5PPT3)
  isopentenyl diphosphate + 2 oxidized [2Fe-2S]-[ferredoxin] + H2O = (2E)-4-hydroxy-3-methylbut-2-enyl diphosphate + 2 reduced [2Fe-2S]-[ferredoxin] + 2 H(+) [RHEA:24488]
  dimethylallyl diphosphate + 2 oxidized [2Fe-2S]-[ferredoxin] + H2O = (2E)-4-hydroxy-3-methylbut-2-enyl diphosphate + 2 reduced [2Fe-2S]-[ferredoxin] + 2 H(+) [RHEA:24825]
